A KEGG organism pathway
Organism: Methanimicrococcus stummii (Prokaryotes > Archaea > Methanobacteriota > Methanimicrococcus)
The steps and any description are KEGG's general ones. This genome's genes are matched to them by orthology.

## Reactions
- L-Tyrosine <=> 3-(4-Hydroxyphenyl)pyruvate. L-Tyrosine + 2-Oxoglutarate <=> 3-(4-Hydroxyphenyl)pyruvate + L-Glutamate (R00734, EC 2.6.1.1, 2.6.1.9). Catalysed by aspartate aminotransferase: aspC_1 (MmiEs2_02390), aspC_2 (MmiEs2_06370); histidinol-phosphate aminotransferase: hisC_1 (MmiEs2_00450).
- L-Tyrosine => Tyramine. L-Tyrosine <=> Tyramine + CO2 (R00736, EC 4.1.1.25). Catalysed by tyrosine decarboxylase / aspartate 1-decarboxylase: hdc (MmiEs2_14580).
- Succinate semialdehyde => Succinate. Succinate semialdehyde + NAD+ + H2O <=> Succinate + NADH + H+ (R00713, EC 1.2.1.16). Catalysed by succinate-semialdehyde dehydrogenase / glutarate-semialdehyde dehydrogenase: betB (MmiEs2_06170).
- Succinate semialdehyde => Succinate. Succinate semialdehyde + NADP+ + H2O <=> Succinate + NADPH + H+ (R00714, EC 1.2.1.16, 1.2.1.79). Catalysed by succinate-semialdehyde dehydrogenase / glutarate-semialdehyde dehydrogenase: betB.

Name of this pathway: Tyrosine metabolism - Methanimicrococcus stummii
KEGG pathway mees00350
Class: Metabolism > Amino acid metabolism
